LPGAT1
Organism: Homo sapiens
Evidence: text mining, prediction, high-throughput screens or automatic expansion of pathway diagrams; not curated as such by hand
Identifier: Q92604
Protein name: Acyl-CoA:lysophosphatidylglycerol acyltransferase 1

Text-mined or predicted regulation:
1. Transcription factors without a cited paper, each regulates transcription of LPGAT1: CEBPA, CTCF, EGR1, ESR1, ETS1, FOS, GATA2, HNF4A, MITF, PRDM14, SOX2, STAT1, TFAP2C [PAZAR, DoRothEA confidence D]; E2F1, E2F2 [RegNetwork, TRED, DoRothEA confidence D]; E2F4 [HOCOMOCO, PAZAR, DoRothEA confidence C]